EMBL GEMs Paracoccus sediminis DSM 26170: Riboflavin metabolism
Organism: Paracoccus sediminis DSM 26170
3 reactions and 3 genes.
The model file names no subsystems; reactions are grouped by the subsystem or pathway that their identifiers have in BiGG, VMH, KEGG or MetaCyc, so a group may be only a fragment of its pathway.

reaction | equation | compartment | EC | gene rule | PMID
ACP1 FMN | FMN + H2O => Phosphate + Riboflavin | cytosol | 3.1.3.2 | WP_089388230.1 | -
GTP cyclohydrolase II | GTP + 3 H2O => Formate + 2 H+ + Diphosphate + 2 5 Diamino 6 hydroxy 4 5 phosphoribosylamino pyrimidine | cytosol | - | WP_089387119.1 | -
Diaminohydroxyphosphoribosylaminopyrimidine deaminase | H+ + H2O + 2 5 Diamino 6 hydroxy 4 5 phosphoribosylamino pyrimidine => 5-Amino-6-(5'-phosphoribosylamino)uracil + Ammonium | cytosol | - | WP_089388384.1 | -